LPS lipid A biosynthesis in Paenilisteria rustica

Class: Bacterial outer membrane biogenesis. Proteins placed by automatic annotation (unreviewed entries).

Member: UDP-N-acetylglucosamine diphosphorylase (EC 2.7.7.23); glucosamine-1-phosphate N-acetyltransferase (EC 2.3.1.157). Genes: glmU (HPK16_11655, A0A7W1YGP5)
  N-acetyl-alpha-D-glucosamine 1-phosphate + UTP + H(+) = UDP-N-acetyl-alpha-D-glucosamine + diphosphate [RHEA:13509]
  alpha-D-glucosamine 1-phosphate + acetyl-CoA = N-acetyl-alpha-D-glucosamine 1-phosphate + CoA + H(+) [RHEA:13725]
